A KEGG organism pathway
Organism: Paraburkholderia xenovorans LB400 (Prokaryotes > Bacteria > Betaproteobacteria > Paraburkholderia)
Genes are placed on KEGG's reference pathway by orthology. The organism may not use every step.

[Reactions]
Homogentisate => 4-Maleylacetoacetate. Homogentisate + Oxygen <=> 4-Maleylacetoacetate (R02519, EC 1.13.11.5). Catalysed by homogentisate 1,2-dioxygenase: hmgA (DR64_1576), hmgA (DR64_408), hmgA (DR64_7427), hmgA (DR64_7457).
4-Maleylacetoacetate <=> 4-Fumarylacetoacetate (R03181, EC 5.2.1.2). Catalysed by maleylacetoacetate isomerase: maiA (DR64_319), maiA (DR64_406), maiA (DR64_1818).
4-Fumarylacetoacetate => Fumarate + Acetoacetate. Acetoacetate + Fumarate <=> 4-Fumarylacetoacetate + H2O (R01364, EC 3.7.1.2). Catalysed by fumarylacetoacetase: fahA (DR64_4855), fahA (DR64_1575), fahA (DR64_407), fahA (DR64_7456); fumarylacetoacetate (FAA) hydrolase: DR64_1911, DR64_7545.
Acrylic acid => Propenoyl-CoA. Acetyl-CoA + Acrylic acid <=> Acetate + Propenoyl-CoA (R05509, EC 2.8.3.12). Catalysed by glutaconate CoA-transferase, subunit A: DR64_7197, DR64_8760, DR64_434; glutaconate CoA-transferase, subunit B: DR64_435, DR64_7198, DR64_8761.
Acrylamide => Acrylic acid. Acrylic acid + Ammonia <=> Acrylamide + H2O (R05551, EC 3.5.1.4). Catalysed by amidase: DR64_2006, DR64_4255, DR64_6379, DR64_8562.
Phenylacetaldehyde => Phenylacetic acid. Phenylacetaldehyde + NAD+ + H2O <=> Phenylacetic acid + NADH + H+ (R02536, EC 1.2.1.39). Catalysed by phenylacetaldehyde dehydrogenase: DR64_5458.
2-Phenylacetamide => Phenylacetic acid. 2-Phenylacetamide + H2O <=> Phenylacetic acid + Ammonia (R02540, EC 3.5.1.4). Catalysed by amidase: DR64_2006, DR64_4255, DR64_6379, DR64_8562.
Phenylacetonitrile => Phenylacetic acid. Phenylacetonitrile + 2 H2O <=> Phenylacetic acid + Ammonia (R07855, EC 3.5.5.1). Catalysed by nitrilase: DR64_3571, nitA (DR64_3321).

[Compounds on the reference map, across all species]
Fumarate; Acetoacetate; (S)-Lactate; Acrylic acid; Homogentisate; 2-Hydroxy-2,4-pentadienoate; Phenylacetaldehyde; Lactoyl-CoA; Propenoyl-CoA; 4-Maleylacetoacetate; 4-Fumarylacetoacetate; Acrylamide; Acrylonitrile; 2-Phenylacetamide; 3-Hydroxyphenylacetate; 2-Hydroxyphenylacetate; Styrene; Styrene-cis-2,3-dihydrodiol; 3-Vinylcatechol; Phenylacetic acid; 2-Hydroxy-6-oxoocta-2,4,7-trienoate; Phenylacetonitrile; (Z)-Phenylacetaldehyde oxime; (S)-2-Phenyloxirane

Name of this pathway: Styrene degradation - Paraburkholderia xenovorans LB400
KEGG pathway bxb00643
Class: Metabolism > Xenobiotics biodegradation and metabolism

[Related pathways]
Citrate cycle (TCA cycle); Phenylalanine metabolism; Benzoate degradation; Pyruvate metabolism; Propanoate metabolism; Ethylbenzene degradation
